Wybutosine-tRNA(Phe) biosynthesis in Dissoconium aciculare CBS 342.82

Class: tRNA modification. Proteins placed by automatic annotation (unreviewed entries).

Member: tRNA 4-demethylwyosine synthase (AdoMet-dependent) (EC 4.1.3.44). Genes: K489DRAFT_321261 (A0A6J3M1R6)
  N(1)-methylguanosine(37) in tRNA(Phe) + pyruvate + S-adenosyl-L-methionine = 4-demethylwyosine(37) in tRNA(Phe) + 5'-deoxyadenosine + L-methionine + CO2 + H2O [RHEA:36347]
Member: tRNA(Phe) (4-demethylwyosine(37)-C(7)) aminocarboxypropyltransferase (EC 2.5.1.114). Genes: K489DRAFT_354531 (A0A6J3M8W9)
  4-demethylwyosine(37) in tRNA(Phe) + S-adenosyl-L-methionine = 4-demethyl-7-[(3S)-3-amino-3-carboxypropyl]wyosine(37) in tRNA(Phe) + S-methyl-5'-thioadenosine + H(+) [RHEA:36355]
Member: tRNA(Phe) [7-(3-amino-3-carboxypropyl)wyosine(37)-O]-methyltransferase (EC 2.1.1.290); tRNA(Phe) {7-[3-amino-3-(methoxycarbonyl)propyl]wyosine(37)-N}-methoxycarbonyltransferase (EC 2.3.1.231). Genes: K489DRAFT_411184 (A0A6J3M4C5)
  7-[(3S)-3-amino-3-carboxypropyl]wyosine(37) in tRNA(Phe) + S-adenosyl-L-methionine = 7-[(3S)-(3-amino-3-methoxycarbonyl)propyl]wyosine(37) in tRNA(Phe) + S-adenosyl-L-homocysteine [RHEA:36903]
  7-[(3S)-(3-amino-3-methoxycarbonyl)propyl]wyosine(37) in tRNA(Phe) + S-adenosyl-L-methionine + CO2 = wybutosine(37) in tRNA(Phe) + S-adenosyl-L-homocysteine + 2 H(+) [RHEA:37119]
